# Porphyrin metabolism - Wolinella succinogenes
KEGG pathway wsu00860
Organism: Wolinella succinogenes (Prokaryotes > Bacteria > Campylobacterota > Wolinella)
Genes are placed on KEGG's reference pathway by orthology. The organism may not use every step.
Class: Metabolism > Metabolism of cofactors and vitamins

Porphyrins are a group of chemical compounds with the backbone ring structure consisting of four linked pyrrole units. Metal complexes of porphyrins, as well as those of corrinoids with the one-carbon shorter ring structure, play important biological roles. They include iron-containing heme, magnesium-containing chlorophyll, nickel-containing coenzyme F430 and cobalt-containing cobamide (such as vitamin B12 coenzyme) as shown in this map.

Heme biosynthesis, plants and bacteria, glutamate => heme (module M00121, complete in this genome):
1) L-Glutamate => L-Glutamyl-tRNA(Glu). tRNA(Glu) + L-Glutamate + ATP <=> L-Glutamyl-tRNA(Glu) + Diphosphate + AMP (R05578, EC 6.1.1.17). Catalysed by glutamyl-tRNA synthetase: GLTX (WS0274), WS2217.
2) L-Glutamyl-tRNA(Glu) => (S)-4-Amino-5-oxopentanoate. L-Glutamyl-tRNA(Glu) + NADPH + H+ <=> (S)-4-Amino-5-oxopentanoate + tRNA(Glu) + NADP+ (R04109, EC 1.2.1.70). Catalysed by glutamyl-tRNA reductase: HEMA (WS1581).
3) (S)-4-Amino-5-oxopentanoate => 5-Aminolevulinate. 5-Aminolevulinate <=> (S)-4-Amino-5-oxopentanoate (R02272, EC 5.4.3.8). Catalysed by glutamate-1-semialdehyde 2,1-aminomutase: hemL (WS1886).
4) 5-Aminolevulinate => Porphobilinogen. 2 5-Aminolevulinate <=> Porphobilinogen + 2 H2O (R00036, EC 4.2.1.24). Catalysed by porphobilinogen synthase: HEMB (WS1821).
5) Porphobilinogen => Hydroxymethylbilane. 4 Porphobilinogen + H2O <=> Hydroxymethylbilane + 4 Ammonia (R00084, EC 2.5.1.61). Catalysed by hydroxymethylbilane synthase: HEMC (WS1578).
6) Hydroxymethylbilane => Uroporphyrinogen III. Hydroxymethylbilane <=> Uroporphyrinogen III + H2O (R03165, EC 4.2.1.75). Catalysed by uroporphyrinogen-III synthase: WS1602.
7) Uroporphyrinogen III => Coproporphyrinogen III. Uroporphyrinogen III <=> Coproporphyrinogen III + 4 CO2 (R03197, EC 4.1.1.37). Catalysed by uroporphyrinogen decarboxylase: HEME (WS0370).
8) Coproporphyrinogen III => Protoporphyrinogen IX. Coproporphyrinogen III + 2 S-Adenosyl-L-methionine <=> Protoporphyrinogen IX + 2 CO2 + 2 L-Methionine + 2 5'-Deoxyadenosine (R06895, EC 1.3.98.3). Catalysed by oxygen-independent coproporphyrinogen III oxidase: HEMN (WS1751).
9) Protoporphyrinogen IX => Protoporphyrin. Protoporphyrinogen IX + 3 Acceptor <=> Protoporphyrin + 3 Reduced acceptor (R12605, EC 1.3.99.-). Catalysed by protoporphyrinogen IX oxidase: WS0384, WS1216.
10) Protoporphyrin => Heme. Protoporphyrin + Fe2+ <=> Heme + 2 H+ (R00310, EC 4.98.1.1). Catalysed by protoporphyrin/coproporphyrin ferrochelatase: WS2157.

Siroheme biosynthesis, glutamyl-tRNA => siroheme (module M00846, complete in this genome):
1) L-Glutamyl-tRNA(Glu) => (S)-4-Amino-5-oxopentanoate. Reaction R04109 (HEMA), as in step 2 of module M00121.
2) (S)-4-Amino-5-oxopentanoate => 5-Aminolevulinate. Reaction R02272 (hemL), as in step 3 of module M00121.
3) 5-Aminolevulinate => Porphobilinogen. Reaction R00036 (HEMB), as in step 4 of module M00121.
4) Porphobilinogen => Hydroxymethylbilane. Reaction R00084 (HEMC), as in step 5 of module M00121.
5) Hydroxymethylbilane => Uroporphyrinogen III. Reaction R03165 (WS1602), as in step 6 of module M00121.
6) Uroporphyrinogen III => Precorrin 2. 2 S-Adenosyl-L-methionine + Uroporphyrinogen III <=> 2 S-Adenosyl-L-homocysteine + Precorrin 2 (R03194, EC 2.1.1.107). Catalysed by uroporphyrin-III C-methyltransferase / precorrin-2 dehydrogenase / sirohydrochlorin ferrochelatase: CYSG (WS1003).
7) Precorrin 2 => Sirohydrochlorin. Precorrin 2 + NAD+ <=> Sirohydrochlorin + NADH + H+ (R03947, EC 1.3.1.76). Catalysed by uroporphyrin-III C-methyltransferase / precorrin-2 dehydrogenase / sirohydrochlorin ferrochelatase: CYSG.
8) Sirohydrochlorin => Siroheme. Siroheme + 2 H+ <=> Fe2+ + Sirohydrochlorin (R02864, EC 4.99.1.4). Catalysed by uroporphyrin-III C-methyltransferase / precorrin-2 dehydrogenase / sirohydrochlorin ferrochelatase: CYSG.

Further reactions:
  Coproporphyrin III => Fe-coproporphyrin III. Fe-coproporphyrin III + 2 H+ <=> Coproporphyrin III + Fe2+ (R11329, EC 4.99.1.9). Catalysed by protoporphyrin/coproporphyrin ferrochelatase: WS2157.
  Uroporphyrinogen I => Coproporphyrinogen I. Uroporphyrinogen I <=> Coproporphyrinogen I + 4 CO2 (R04972, EC 4.1.1.37). Catalysed by uroporphyrinogen decarboxylase: HEME.

Compounds on the reference map, across all species:
L-Glutamate; Heme; Glycine; L-Threonine; Cobamide coenzyme; 5-Aminolevulinate; Bilirubin; Biliverdin; Cytochrome c; Cob(II)alamin; Siroheme; Cob(I)alamin; Porphobilinogen; Aquacob(III)alamin; Hydroxymethylbilane; Uroporphyrinogen III; Protoporphyrinogen IX; Hemoglobin; Chlorophyllide; Protoporphyrin; Precorrin 2; Uroporphyrin III; 4,5-Dioxopentanoate; Cyanocobalamin; Protochlorophyllide; L-Glutamyl-tRNA(Glu); Transferrin[Fe(II)]2; Dimethylbenzimidazole; Transferrin[Fe(III)]2; (R)-1-Aminopropan-2-ol; Coproporphyrinogen III; Aminoimidazole ribotide; Magnesium protoporphyrin; (S)-4-Amino-5-oxopentanoate; D-1-Aminopropan-2-ol O-phosphate; Magnesium protoporphyrin monomethyl ester; N1-(5-Phospho-alpha-D-ribosyl)-5,6-dimethylbenzimidazole; Chlorophyll a; Chlorophyll b; Uroporphyrinogen I; Uroporphyrin I; Coproporphyrinogen I; Coproporphyrin I; Coproporphyrin III; Precorrin 3A; Cobyrinate; Cobinamide; alpha-Ribazole; Coenzyme F430; Sirohydrochlorin; Apoferritin; Apotransferrin; Oxyhemoglobin; Myoglobin; Cytochrome a; Catalase; Peroxidase; (3Z)-Phycocyanobilin; Bilirubin beta-diglucuronide; L-Urobilinogen; I-Urobilinogen; D-Urobilinogen; L-Urobilin; Urobilin; D-Urobilin; Pheophytin a; Bacteriopheophytin; (3Z)-Phycoerythrobilin; (3Z)-Phytochromobilin; Precorrin 6Y; Precorrin 6X; Hydrogenobyrinate; Precorrin 3B; Precorrin 4; Precorrin 8X; Precorrin 5; Hydrogenobyrinate a,c diamide; Cob(II)yrinate a,c diamide; Cob(I)yrinate a,c diamide; Adenosyl cobyrinate a,c diamide; Adenosyl cobyrinate hexaamide; Adenosyl cobinamide; Adenosyl cobinamide phosphate; Adenosine-GDP-cobinamide; Bacteriochlorophyll a; Bacteriochlorophyll b; Cobalt-sirohydrochlorin; Cobalt-precorrin 4; Cobalt-precorrin 6; Cobalt-dihydro-precorrin 6; Cobalt-precorrin 8; 15,16-Dihydrobiliverdin; 13(1)-Hydroxy-magnesium-protoporphyrin IX 13-monomethyl ester; 13(1)-Oxo-magnesium-protoporphyrin IX 13-monomethyl ester; Divinylprotochlorophyllide; Divinyl chlorophyllide a; Divinylchlorophyll a; Zn-Bacteriochlorophyll a; L-Threonine O-3-phosphate; Fe2+; Fe3+; Heme A; Heme O; Cobalt-precorrin 5A; Cobalt-precorrin 5B; Cobalt-precorrin 7; 7(1)-Hydroxychlorophyllide a; Chlorophyllide b; Cobalt-factor III; Pheophorbide a; Red chlorophyll catabolite; Pyropheophorbide a; Primary fluorescent chlorophyll catabolite; 7(1)-Hydroxychlorophyll a; 3-Vinylbacteriochlorophyllide a; 3-Hydroxyethylbacteriochlorophyllide a; 3-Hydroxyethylchlorophyllide a; Bacteriochlorophyllide a; Bacteriochlorophyllide b; 8-Ethyl-12-methyl-3-vinylbacteriochlorophyllide d; Bacteriochlorophyllide d; Bacteriochlorophyllide c; Bacteriochlorophyll d; Bacteriochlorophyll c; Ferritin; 5-Oxo-delta-bilirubin; Geranylgeranyl bacteriochlorophyllide a; Fe-coproporphyrin III; 8,12-Diethyl-3-vinylbacteriochlorophyllide d; 12-Ethyl-8-propyl-3-vinylbacteriochlorophyllide d; 12-Ethyl-8-isobutyl-3-vinylbacteriochlorophyllide d; 8-Ethyl-12-methylbacteriochlorophyllide d; 8,12-Diethylbacteriochlorophyllide d; 12-Ethyl-8-propylbacteriochlorophyllide d; 12-Ethyl-8-isobutylbacteriochlorophyllide d; Geranylgeranyl bacteriochlorophyllide b; Nickel-sirohydrochlorin; Nickel-sirohydrochlorin a,c-diamide; 15,17(3)-Seco-F430-17(3)-acid; Bacteriochlorophyllide e; Biliverdin-IX-delta; Biliverdin-IX-beta; 5-Hydroxybenzimidazole; 12,18-Didecarboxysiroheme; Dihydro-heme d1; Heme d1; 5-Methoxybenzimidazole; 5-Methoxy-6-methylbenzimidazole

Modules complete in this genome:
  Heme biosynthesis, plants and bacteria, glutamate => heme (M00121)
  Siroheme biosynthesis, glutamyl-tRNA => siroheme (M00846)

Related pathways:
  Purine metabolism; Alanine, aspartate and glutamate metabolism; Glycine, serine and threonine metabolism; Riboflavin metabolism
